Organism: Physcomitrium patens
Source: MapMan bin assignment (MapMan store resource 542)

Genes assigned to this bin (3):
- pp3c20_8180v3.1
- pp3c22_7510v3.1
- pp3c23_15650v3.1

MapMan bin: External stimuli response > pathogen > pattern-triggered immunity (PTI) network > bacterial elicitor response > protein kinase (BSK1)
Identifier: 26.9.1.1.2
Parent bin: External stimuli response > pathogen > pattern-triggered immunity (PTI) network > bacterial elicitor response
